Taurine and hypotaurine metabolism - Halomonas elongata
KEGG pathway hel00430
Organism: Halomonas elongata (Prokaryotes > Bacteria > other Gammaproteobacteria > Halomonas)
Projected from a reference pathway through KEGG orthologs, so not all of it need apply to this organism.
Class: Metabolism > Metabolism of other amino acids

## Reactions
L-Glutamate => 2-Oxoglutarate. L-Glutamate + NAD+ + H2O <=> 2-Oxoglutarate + Ammonia + NADH + H+ (R00243, EC 1.4.1.2). Catalysed by glutamate dehydrogenase: gdh (HELO_3049).
Taurine => 5-L-Glutamyl-taurine. (5-L-Glutamyl)-peptide + Taurine <=> Peptide + 5-L-Glutamyl-taurine (R01687, EC 2.3.2.2). Catalysed by gamma-glutamyltranspeptidase / glutathione hydrolase: HELO_2027, ggt (HELO_3381).
L-Alanine <=> Pyruvate. L-Alanine + NAD+ + H2O <=> Pyruvate + Ammonia + NADH + H+ (R00396, EC 1.4.1.1). Catalysed by alanine dehydrogenase: ald (HELO_3819).
